Pentose phosphate pathway in Corynebacterium singulare IBS B52218
Subsystem of EMBL GEMs Corynebacterium singulare IBS B52218, a genome-scale metabolic model of Corynebacterium singulare IBS B52218. It holds 9 reactions and 8 genes.
The model file names no subsystems; reactions are grouped by the subsystem or pathway that their identifiers have in BiGG, VMH, KEGG or MetaCyc, so a group may be only a fragment of its pathway.

- 2-Dehydro-3-deoxy-D-gluconate 6-phosphate => Glyceraldehyde 3-phosphate + Pyruvate in the cytosol. 2-dehydro-3-deoxy-phosphogluconate aldolase (EC 4.1.2.55), encoded by WP_042530190.1.
- Glyceraldehyde 3-phosphate + Sedoheptulose 7-phosphate <=> D-Erythrose 4-phosphate + D-Fructose 6-phosphate in the cytosol. Transaldolase (EC 2.2.1.2), encoded by WP_042530754.1.
- D-Erythrose 4-phosphate + D-Xylulose 5-phosphate <=> D-Fructose 6-phosphate + Glyceraldehyde 3-phosphate in the cytosol. Transketolase (EC 2.2.1.1), encoded by WP_042530756.1.
- Alpha-D-Ribose 5-phosphate + D-Xylulose 5-phosphate <=> Glyceraldehyde 3-phosphate + Sedoheptulose 7-phosphate in the cytosol. Transketolase (EC 2.2.1.1), encoded by WP_042530756.1.
- D-Glucose 6-phosphate + Nicotinamide adenine dinucleotide phosphate <=> 6-phospho-D-glucono-1,5-lactone + H+ + Nicotinamide adenine dinucleotide phosphate - reduced in the cytosol. Glucose 6-phosphate dehydrogenase (EC 1.1.1.49), encoded by WP_042530752.1.
- 6-phospho-D-glucono-1,5-lactone + H2O => 6-Phospho-D-gluconate + H+ in the cytosol. 6-phosphogluconolactonase (EC 3.1.1.31), encoded by WP_042530748.1.
- 6-Phospho-D-gluconate + Nicotinamide adenine dinucleotide phosphate => CO2 + Nicotinamide adenine dinucleotide phosphate - reduced + D-Ribulose 5-phosphate in the cytosol. Phosphogluconate dehydrogenase (EC 1.1.1.44), encoded by WP_042530908.1.
- D-Ribulose 5-phosphate <=> D-Xylulose 5-phosphate in the cytosol. Ribulose 5-phosphate 3-epimerase (EC 5.1.3.1), encoded by WP_042530727.1.
- Alpha-D-Ribose 5-phosphate <=> D-Ribulose 5-phosphate in the cytosol. Ribose-5-phosphate isomerase (EC 5.3.1.6), encoded by WP_010191143.1.